2-deoxy-D-ribose 1-phosphate degradation in Salicibibacter halophilus

Class: Carbohydrate degradation. Proteins placed by automatic annotation (unreviewed entries).

Sub-pathway: D-glyceraldehyde 3-phosphate and acetaldehyde from 2-deoxy-alpha-D-ribose 1-phosphate
Step 2 of 2: deoxyribose-phosphate aldolase (EC 4.1.2.4). Genes: deoC (EPH95_08310, A0A514LH76)
  2-deoxy-D-ribose 5-phosphate = D-glyceraldehyde 3-phosphate + acetaldehyde [RHEA:12821]
